# Sesquiterpenoid and triterpenoid biosynthesis - Prunus avium (sweet cherry)
KEGG pathway pavi00909
Organism: Prunus avium (sweet cherry) (Eukaryotes > Plants > Eudicots > Rose family)
Derived from the reference map by orthology, which does not show that the pathway is active here.
Class: Metabolism > Metabolism of terpenoids and polyketides

[Reactions]
trans,trans-Farnesyl diphosphate => Presqualene diphosphate. 2 trans,trans-Farnesyl diphosphate <=> Diphosphate + Presqualene diphosphate (R00702, EC 2.5.1.21). Catalysed by farnesyl-diphosphate farnesyltransferase: 110768502.
Presqualene diphosphate => Squalene. Presqualene diphosphate + NADPH + H+ <=> Diphosphate + Squalene + NADP+ (R02872, EC 2.5.1.21). Catalysed by farnesyl-diphosphate farnesyltransferase: 110768502.
Squalene => (S)-2,3-Epoxysqualene. Squalene + Oxygen + [Reduced NADPH---hemoprotein reductase] <=> (S)-2,3-Epoxysqualene + [Oxidized NADPH---hemoprotein reductase] + H2O (R02874, EC 1.14.14.17). Catalysed by squalene monooxygenase: 110745624, 110747303, 110757217, 110757254.
(S)-2,3-Epoxysqualene <=> beta-Amyrin (R06469, EC 5.4.99.39). Catalysed by beta-amyrin synthase: 110761677, 110761693.
trans,trans-Farnesyl diphosphate => (-)-Germacrene D. trans,trans-Farnesyl diphosphate <=> (-)-Germacrene D + Diphosphate (R07648, EC 4.2.3.75). Catalysed by (-)-germacrene D synthase: 110745631, 110745929, synthase-like, 110752195, 110752199, 110754995, 110757058, 110763937, 110768307, 110772942.
trans,trans-Farnesyl diphosphate => Nerolidol. trans,trans-Farnesyl diphosphate + H2O <=> Nerolidol + Diphosphate (R08374, EC 4.2.3.48). Catalysed by (3S,6E)-nerolidol synthase: 110752892, 110768753.
trans,trans-Farnesyl diphosphate => alpha-Farnesene. trans,trans-Farnesyl diphosphate <=> alpha-Farnesene + Diphosphate (R08696, EC 4.2.3.46). Catalysed by alpha-farnesene synthase: 110746466, 110760301, 110760313, 110768757.
(2E,6E)-Farnesol => 2-trans,6-trans-Farnesal. (2E,6E)-Farnesol + NAD+ <=> 2-trans,6-trans-Farnesal + NADH + H+ (R10412, EC 1.1.1.354). Catalysed by NAD+-dependent farnesol dehydrogenase: FLDH (110761929).

[Other genes on the map]
synthase: [EC:4.2.3.75]
110746130: (-)-germacrene
